Organism: Durio zibethinus
Source: MapMan bin assignment (PLAZA 5.0)

Genes assigned to this bin (2):
- Duzib264G0403
- Duzib147G0196

MapMan bin: Nucleotide metabolism > pyrimidines > de novo biosynthesis > dihydroorotase
Identifier: 6.2.1.3
Parent bin: Nucleotide metabolism > pyrimidines > de novo biosynthesis
